Purine biosynthesis in Vibrio parahaemolyticus RIMD 2210633 RIMD 2210633 sub RIMD 2210633

Genome GCF_000196095.1 (Gammaproteobacteria); 17 of 20 orthologous groups present.

- PurF, Glutamine phosphoribosylpyrophosphate amidotransferase (COG0034; EC 2.4.2.14): VP_RS10610 (WP_005460097.1, 504 aa)
  5-phospho-beta-D-ribosylamine + L-glutamate + diphosphate = 5-phospho-alpha-D-ribose 1-diphosphate + L-glutamine + H2O
- PurD, Phosphoribosylamine-glycine ligase (COG0151; EC 6.3.4.13): VP_RS14300 (WP_005456447.1, 429 aa)
  5-phospho-beta-D-ribosylamine + glycine + ATP = N(1)-(5-phospho-beta-D-ribosyl)glycinamide + ADP + phosphate + H(+)
- PurN, Folate-dependent phosphoribosylglycinamide formyltransferase (COG0299; EC 2.1.2.2): VP_RS11095 (WP_005457769.1, 215 aa)
  N(1)-(5-phospho-beta-D-ribosyl)glycinamide + (6R)-10-formyltetrahydrofolate = N(2)-formyl-N(1)-(5-phospho-beta-D-ribosyl)glycinamide + (6S)-5,6,7,8-tetrahydrofolate + H(+)
- PurT, Formate-dependent phosphoribosylglycinamide formyltransferase (COG0027; EC 2.1.2.-): VP_RS06300 (WP_005480612.1, 391 aa)
- PurU, Formyltetrahydrofolate hydrolase (COG0788; EC 3.5.1.10): VP_RS04200 (WP_005478783.1, 277 aa)
  (6R)-10-formyltetrahydrofolate + H2O = (6S)-5,6,7,8-tetrahydrofolate + formate + H(+)
- PurL1, Phosphoribosylformylglycinamidine (FGAM) synthase, synthetase domain (COG0046; EC 6.3.5.3): VP_RS03190 (WP_005455948.1, 1302 aa)
  N(2)-formyl-N(1)-(5-phospho-beta-D-ribosyl)glycinamide + L-glutamine + ATP + H2O = 2-formamido-N(1)-(5-O-phospho-beta-D-ribosyl)acetamidine + L-glutamate + ADP + phosphate + H(+)
- PurL2, Phosphoribosylformylglycinamidine (FGAM) synthase, glutamine amidotransferase domain (COG0047; EC 6.3.5.3): VP_RS03190 (WP_005455948.1, 1302 aa)
  N(2)-formyl-N(1)-(5-phospho-beta-D-ribosyl)glycinamide + L-glutamine + ATP + H2O = 2-formamido-N(1)-(5-O-phospho-beta-D-ribosyl)acetamidine + L-glutamate + ADP + phosphate + H(+)
- PurM, Phosphoribosylaminoimidazole (AIR) synthetase (COG0150; EC 6.3.3.1): VP_RS11090 (WP_005457724.1, 346 aa)
  2-formamido-N(1)-(5-O-phospho-beta-D-ribosyl)acetamidine + ATP = 5-amino-1-(5-phospho-beta-D-ribosyl)imidazole + ADP + phosphate + H(+)
- PurK, Phosphoribosylaminoimidazole carboxylase (NCAIR synthetase) (COG0026; EC 6.3.4.18): VP_RS15065 (WP_005461432.1, 377 aa)
  5-amino-1-(5-phospho-beta-D-ribosyl)imidazole + hydrogencarbonate + ATP = 5-carboxyamino-1-(5-phospho-D-ribosyl)imidazole + ADP + phosphate + 2 H(+)
- PurE, Phosphoribosylcarboxyaminoimidazole (NCAIR) mutase (COG0041; EC 5.4.99.18): VP_RS15060 (WP_005394016.1, 161 aa)
  5-carboxyamino-1-(5-phospho-D-ribosyl)imidazole + H(+) = 5-amino-1-(5-phospho-D-ribosyl)imidazole-4-carboxylate
- PurC, Phosphoribosylaminoimidazole-succinocarboxamide (SAICAR) synthase (COG0152; EC 6.3.2.6): VP_RS06130 (WP_005462603.1, 367 aa)
  5-amino-1-(5-phospho-D-ribosyl)imidazole-4-carboxylate + L-aspartate + ATP = (2S)-2-[5-amino-1-(5-phospho-beta-D-ribosyl)imidazole-4-carboxamido]succinate + ADP + phosphate + 2 H(+)
- PurB, Adenylosuccinate lyase (COG0015; EC 4.3.2.2): VP_RS05485 (WP_005460028.1, 456 aa)
  (1) N(6)-(1,2-dicarboxyethyl)-AMP = fumarate + AMP. (2) (2S)-2-[5-amino-1-(5-phospho-beta-D-ribosyl)imidazole-4-carboxamido]succinate = 5-amino-1-(5-phospho-beta-D-ribosyl)imidazole-4-carboxamide + fumarate
- PurH, Phosphoribosylaminoimidazolecarboxamide formyltransferase (AICAR transformylase) (COG0138; EC 2.1.2.3): VP_RS14295 (WP_005456445.1, 530 aa)
  (6R)-10-formyltetrahydrofolate + 5-amino-1-(5-phospho-beta-D-ribosyl)imidazole-4-carboxamide = 5-formamido-1-(5-phospho-D-ribosyl)imidazole-4-carboxamide + (6S)-5,6,7,8-tetrahydrofolate
- PurA, Adenylosuccinate synthase (COG0104; EC 6.3.4.4): VP_RS13780 (WP_005460670.1, 438 aa), VP_RS17040 (WP_005464135.1, 418 aa)
  IMP + L-aspartate + GTP = N(6)-(1,2-dicarboxyethyl)-AMP + GDP + phosphate + 2 H(+)
- GuaB, IMP dehydrogenase/GMP reductase (COG0516; EC 1.1.1.205): VP_RS02960 (WP_005460229.1, 488 aa), VP_RS20720 (WP_005463577.1, 348 aa)
  IMP + NAD(+) + H2O = XMP + NADH + H(+)
- GuaA1, GMP synthase, glutamine amidotransferase domain (COG0518; EC 6.3.5.2): VP_RS02965 (WP_005460250.1, 517 aa)
  XMP + L-glutamine + ATP + H2O = GMP + L-glutamate + AMP + diphosphate + 2 H(+)
- GuaA2, GMP synthase, PP-ATPase domain/subunit (COG0519; EC 6.3.5.2): VP_RS02965 (WP_005460250.1, 517 aa)
  XMP + L-glutamine + ATP + H2O = GMP + L-glutamate + AMP + diphosphate + 2 H(+)
Not found in this genome: PurS (COG1828), PurP (COG1759), PurO (COG3363)
